Organism: Frankia casuarinae. Proteins placed by automatic annotation (unreviewed entries).

Sub-pathway: L-glutamate from L-proline
Step 1 of 2: proline dehydrogenase (EC 1.5.5.2). Genes: Francci3_2823 (Q2J961)
  L-proline + a quinone = (S)-1-pyrroline-5-carboxylate + a quinol + H(+) [RHEA:23784]
Step 2 of 2: L-glutamate gamma-semialdehyde dehydrogenase (EC 1.2.1.88). Genes: Francci3_2822 (Q2J962)
  L-glutamate 5-semialdehyde + NAD(+) + H2O = L-glutamate + NADH + 2 H(+) [RHEA:30235]

Pathway: L-proline degradation into L-glutamate (amino-acid degradation) in Frankia casuarinae.
